One subsystem of Vibrio_splendidus_S52_bc47__testmultiplegenomes_RAST_fbamodel_SEED_model (TheMEMOLab/SalmonMicrobialGenomeAtlas_SMGA), a genome-scale metabolic model of Vibrio splendidus: 5 reactions and 5 genes.
The model file names no subsystems; reactions are grouped by the subsystem or pathway that their identifiers have in BiGG, VMH, KEGG or MetaCyc, so a group may be only a fragment of its pathway.

1. 1,4-dihydroxy-2-naphthoate octaprenyltransferase, EC 2.5.1.74
   1-4-Dihydroxy-2-naphthoate + Farnesylfarnesylgeraniol => CO2 + PPi + 2-Demethylmenaquinol 8  (cytosol_0)
   Genes: Vibrio_splendidus_S52_bc47__testmultiplegenomes.RAST.CDS.1272

2. S-adenosylmethione:2-demthylmenaquinole methyltransferase (menaquinone 8), EC 2.1.1.163
   S-Adenosyl-L-methionine + 2-Demethylmenaquinol 8 <=> S-Adenosyl-homocysteine + H+ + Menaquinol 8  (cytosol_0)
   Genes: Vibrio_splendidus_S52_bc47__testmultiplegenomes.RAST.CDS.988

3. 5 demethylubiquinone 8 methyltransferase, EC 2.1.1.64
   S-Adenosyl-L-methionine + 2-Octaprenyl-3-methyl-5-hydroxy-6-methoxy-1,4-benzoquinol <=> S-Adenosyl-homocysteine + H+ + Ubiquinol-8  (cytosol_0)
   Genes: Vibrio_splendidus_S52_bc47__testmultiplegenomes.RAST.CDS.2252

4. 2-Octaprenyl-6-methoxy-benzoquinol methylase, EC 2.1.1.201
   S-Adenosyl-L-methionine + 2-Octaprenyl-6-methoxy-1,4-benzoquinol <=> S-Adenosyl-homocysteine + H+ + 2-Octaprenyl3-methyl-6-methoxy- 1,4-benzoquinol  (cytosol_0)
   Genes: Vibrio_splendidus_S52_bc47__testmultiplegenomes.RAST.CDS.988

5. GTP 7,8-8,9-dihydrolase, EC 3.5.4.16
   H2O + GTP => Formate + H+ + 7,8-Dihydroneopterin 3'-triphosphate  (cytosol_0)
   Genes: Vibrio_splendidus_S52_bc47__testmultiplegenomes.RAST.CDS.2892 or Vibrio_splendidus_S52_bc47__testmultiplegenomes.RAST.CDS.3727

Genes: Vibrio_splendidus_S52_bc47__testmultiplegenomes.RAST.CDS.1272, Vibrio_splendidus_S52_bc47__testmultiplegenomes.RAST.CDS.2252, Vibrio_splendidus_S52_bc47__testmultiplegenomes.RAST.CDS.2892, Vibrio_splendidus_S52_bc47__testmultiplegenomes.RAST.CDS.3727, Vibrio_splendidus_S52_bc47__testmultiplegenomes.RAST.CDS.988

Subsystem: superpathway of chorismate metabolism